Organism: Thellungiella parvula
Source: PlantRegMap
Method: promoter scan with the factor's binding motif, no further support

Genes with the motif in their promoter (51):
Tp1g00790, Tp1g00910, Tp1g07290, Tp1g08850, Tp1g11070, Tp1g13030, Tp1g15780, Tp1g17290, Tp2g04400, Tp2g12770, Tp2g18530, Tp3g05210, Tp3g05990, Tp3g06000, Tp3g09700, Tp3g19120, Tp3g22540, Tp4g17950, Tp4g28380, Tp4g29390, Tp5g07240, Tp5g09020, Tp5g10180, Tp5g15760, Tp5g19120,
Tp5g24060, Tp5g24520, Tp5g25440, Tp5g31160, Tp5g33680, Tp6g00530, Tp6g11830, Tp6g24540, Tp6g27610, Tp6g30810, Tp6g31440, Tp6g38220, Tp6g40700, Tp6g41090, Tp7g00050, Tp7g08250, Tp7g12480, Tp7g12840, Tp7g13670, Tp7g16640, Tp7g16650, Tp7g17250, Tp7g21680, Tp7g27270, Tp7g27280,
Tp7g32000

Regulon: Tp4g29060 targets
